Menaquinone biosynthesis in Pseudomonas indica

Class: Quinol/quinone metabolism. Proteins placed by automatic annotation (unreviewed entries).

Sub-pathway: menaquinol from 1,4-dihydroxy-2-naphthoate
Step 2 of 2: demethylmenaquinone methyltransferase (EC 2.1.1.163); 2-methoxy-6-polyprenyl-1,4-benzoquinol methylase (EC 2.1.1.201). Genes: ubiE (SAMN05216186_101168, A0A1G8SVT6)
  a 2-demethylmenaquinol + S-adenosyl-L-methionine = a menaquinol + S-adenosyl-L-homocysteine + H(+) [RHEA:42640]
  a 2-methoxy-6-(all-trans-polyprenyl)benzene-1,4-diol + S-adenosyl-L-methionine = a 5-methoxy-2-methyl-3-(all-trans-polyprenyl)benzene-1,4-diol + S-adenosyl-L-homocysteine + H(+) [RHEA:28286]
